DNA damage response > base excision repair (BER) > uracil repair DNA glycosylase (UNG)
Chenopodium quinoa, MapMan bin assignment (MapMan store resource 546)

Identifier: 14.5.9
Parent bin: DNA damage response > base excision repair (BER)

Genes assigned to this bin (2):
- aur62012865-ra
- aur62017645-ra
